Oxidative phosphorylation in Alicyclobacillus acidocaldarius subsp. acidocaldarius DSM 446

Class: Energy metabolism. Proteins placed by automatic annotation (unreviewed entries).

Member: cytochrome-c oxidase (EC 7.1.1.9). Genes: Aaci_0659 (C8WTG5)
  4 Fe(II)-[cytochrome c] + O2 + 8 H(+)(in) = 4 Fe(III)-[cytochrome c] + 2 H2O + 4 H(+)(out) [RHEA:11436]
  2 a quinol + O2 = 2 a quinone + 2 H2O [RHEA:55376]
